# Chloroalkane and chloroalkene degradation - Flagellimonas alginilytica
KEGG pathway faj00625
Organism: Flagellimonas alginilytica (Prokaryotes > Bacteria > Bacteroidota > Flagellimonas)
Projected from a reference pathway through KEGG orthologs, so not all of it need apply to this organism.
Only part of this genome's gene assignments is listed here.
Class: Metabolism > Xenobiotics biodegradation and metabolism

Reactions
Chloroacetaldehyde => Chloroacetic acid. Chloroacetaldehyde + NAD+ + H2O <=> Chloroacetic acid + NADH + H+ (R05286, EC 1.2.1.3). Catalysed by aldehyde dehydrogenase (NAD+): ABTP35_15695.
trans-3-Chloroallyl aldehyde => trans-3-Chloroacrylic acid. trans-3-Chloroallyl aldehyde + H2O <=> trans-3-Chloroacrylic acid + 2 H+ (R05237, EC 1.2.1.3). Catalysed by aldehyde dehydrogenase (NAD+): ABTP35_15695.
cis-3-Chloroallyl aldehyde => cis-3-Chloroacrylic acid. cis-3-Chloroallyl aldehyde + H2O <=> cis-3-Chloroacrylic acid + 2 H+ (R05238, EC 1.2.1.3). Catalysed by aldehyde dehydrogenase (NAD+): ABTP35_15695.
